Pathway: Butanoate metabolism - Flagellimonas alginilytica
KEGG pathway faj00650
Organism: Flagellimonas alginilytica (Prokaryotes > Bacteria > Bacteroidota > Flagellimonas)
Projected from a reference pathway through KEGG orthologs, so not all of it need apply to this organism.
Only part of this genome's gene assignments is listed here.
Class: Metabolism > Carbohydrate metabolism

Reactions
* Acetyl-CoA <=> Acetoacetyl-CoA. 2 Acetyl-CoA <=> CoA + Acetoacetyl-CoA (R00238, EC 2.3.1.9). Catalysed by acetyl-CoA C-acetyltransferase: ABTP35_12980.
* Acetoacetate <=> Acetoacetyl-CoA. Succinyl-CoA + Acetoacetate <=> Succinate + Acetoacetyl-CoA (R00410, EC 2.8.3.5). Catalysed by 3-oxoacid CoA-transferase subunit A: ABTP35_07180.
* Pyruvate => (S)-2-Acetolactate. (S)-2-Acetolactate + CO2 <=> 2 Pyruvate (R00226, EC 2.2.1.6). Catalysed by acetolactate synthase I/III small subunit: ilvN (ABTP35_16195).
